Iron-sulfur cluster biosynthesis in Hydrogenophaga intermedia

Class: Cofactor biosynthesis. Proteins placed by automatic annotation (unreviewed entries).

Member: cysteine desulfurase (EC 2.8.1.7). Genes: iscS (BN948_02427, A0A1L1PPM7)
  (sulfur carrier)-H + L-cysteine = (sulfur carrier)-SH + L-alanine [RHEA:43892]
